# Phenylalanine, tyrosine and tryptophan biosynthesis - Candidatus Riesia pediculicola
KEGG pathway rip00400
Organism: Candidatus Riesia pediculicola (Prokaryotes > Bacteria > Enterobacteria > Riesia)
Projected from a reference pathway through KEGG orthologs, so not all of it need apply to this organism.
Only part of this genome's gene assignments is listed here.
Class: Metabolism > Amino acid metabolism

## Shikimate pathway, phosphoenolpyruvate + erythrose-4P => chorismate (module M00022, complete in this genome)
1) Phosphoenolpyruvate + D-Erythrose 4-phosphate => 2-Dehydro-3-deoxy-D-arabino-heptonate 7-phosphate. Phosphoenolpyruvate + D-Erythrose 4-phosphate + H2O <=> 2-Dehydro-3-deoxy-D-arabino-heptonate 7-phosphate + Orthophosphate (R01826, EC 2.5.1.54). Catalysed by 3-deoxy-7-phosphoheptulonate synthase: RIEPE_0142.
2) 2-Dehydro-3-deoxy-D-arabino-heptonate 7-phosphate => 3-Dehydroquinate. 2-Dehydro-3-deoxy-D-arabino-heptonate 7-phosphate <=> 3-Dehydroquinate + Orthophosphate (R03083, EC 4.2.3.4). Catalysed by 3-dehydroquinate synthase: RIEPE_0534.
3) 3-Dehydroquinate <=> 3-Dehydroshikimate. 3-Dehydroquinate <=> 3-Dehydroshikimate + H2O (R03084, EC 4.2.1.10). Catalysed by 3-dehydroquinate dehydratase II: aroQ1 (RIEPE_0006), aroQ2 (RIEPE_0015).
4) 3-Dehydroshikimate <=> Shikimate. Shikimate + NADP+ <=> 3-Dehydroshikimate + NADPH + H+ (R02413, EC 1.1.1.25). Catalysed by shikimate dehydrogenase: aroE (RIEPE_0420).
5) Shikimate => Shikimate 3-phosphate. ATP + Shikimate <=> ADP + Shikimate 3-phosphate (R02412, EC 2.7.1.71). Catalysed by shikimate kinase: aroK (RIEPE_0533).
6) Shikimate 3-phosphate <=> 5-O-(1-Carboxyvinyl)-3-phosphoshikimate. Phosphoenolpyruvate + Shikimate 3-phosphate <=> Orthophosphate + 5-O-(1-Carboxyvinyl)-3-phosphoshikimate (R03460, EC 2.5.1.19). Catalysed by 3-phosphoshikimate 1-carboxyvinyltransferase: aroA (RIEPE_0193).
7) 5-O-(1-Carboxyvinyl)-3-phosphoshikimate => Chorismate. 5-O-(1-Carboxyvinyl)-3-phosphoshikimate <=> Chorismate + Orthophosphate (R01714, EC 4.2.3.5). Catalysed by chorismate synthase: aroC (RIEPE_0501).

## Modules complete in this genome
* Shikimate pathway, phosphoenolpyruvate + erythrose-4P => chorismate (M00022)
